# Eml2
Organism: Rattus norvegicus (translated from human by orthology)
Identifier: Q6P6T4
Protein name: Echinoderm microtubule-associated protein-like 2

Regulation collected from pathway and interaction resources:
- Foxp3 regulates transcription of Eml2 [HTRIdb; PMID 20554955]